Phosphatidylglycerol biosynthesis in Thiosulfatimonas sediminis

Class: Phospholipid metabolism. Proteins placed by automatic annotation (unreviewed entries).

Sub-pathway: phosphatidylglycerol from CDP-diacylglycerol
Step 2 of 2: phosphatidylglycerophosphatase (EC 3.1.3.27). Genes: pgpA (THMIRHAS_11100, A0A6F8PUN2)
  a 1,2-diacyl-sn-glycero-3-phospho-(1'-sn-glycero-3'-phosphate) + H2O = a 1,2-diacyl-sn-glycero-3-phospho-(1'-sn-glycerol) + phosphate [RHEA:33751]
